A KEGG organism pathway
Organism: Erythrobacter aureus (Prokaryotes > Bacteria > Alphaproteobacteria > Erythrobacter)
Genes are placed on KEGG's reference pathway by orthology. The organism may not use every step.
Only part of this genome's gene assignments is listed here.

Reactions
L-Tyrosine => L-Tyrosyl-tRNA(Tyr). ATP + L-Tyrosine + tRNA(Tyr) <=> AMP + Diphosphate + L-Tyrosyl-tRNA(Tyr) (R02918, EC 6.1.1.1). Catalysed by tyrosyl-tRNA synthetase: DVR09_09630.
L-Alanine => L-Alanyl-tRNA. ATP + L-Alanine + tRNA(Ala) <=> AMP + Diphosphate + L-Alanyl-tRNA (R03038, EC 6.1.1.7). Catalysed by alanyl-tRNA synthetase: DVR09_11440.
L-Arginine => L-Arginyl-tRNA(Arg). ATP + L-Arginine + tRNA(Arg) <=> AMP + Diphosphate + L-Arginyl-tRNA(Arg) (R03646, EC 6.1.1.19). Catalysed by arginyl-tRNA synthetase: DVR09_06120.
L-Asparaginyl-tRNA(Asn) => L-Aspartyl-tRNA(Asn). L-Asparaginyl-tRNA(Asn) + L-Glutamate + Orthophosphate + ADP <=> L-Aspartyl-tRNA(Asn) + L-Glutamine + ATP + H2O (R04212, EC 6.3.5.6). Catalysed by aspartyl-tRNA(Asn)/glutamyl-tRNA(Gln) amidotransferase subunit A: DVR09_05935; aspartyl-tRNA(Asn)/glutamyl-tRNA(Gln) amidotransferase subunit B: DVR09_05945; aspartyl-tRNA(Asn)/glutamyl-tRNA(Gln) amidotransferase subunit C: DVR09_05930.
L-Cysteine => L-Cysteinyl-tRNA(Cys). ATP + L-Cysteine + tRNA(Cys) <=> AMP + Diphosphate + L-Cysteinyl-tRNA(Cys) (R03650, EC 6.1.1.16). Catalysed by cysteinyl-tRNA synthetase: DVR09_12495.
Glutaminyl-tRNA => L-Glutamyl-tRNA(Gln). Glutaminyl-tRNA + L-Glutamate + Orthophosphate + ADP <=> L-Glutamyl-tRNA(Gln) + L-Glutamine + ATP + H2O (R03905, EC 6.3.5.7). Catalysed by aspartyl-tRNA(Asn)/glutamyl-tRNA(Gln) amidotransferase subunit A: DVR09_05935; aspartyl-tRNA(Asn)/glutamyl-tRNA(Gln) amidotransferase subunit B: DVR09_05945; aspartyl-tRNA(Asn)/glutamyl-tRNA(Gln) amidotransferase subunit C: DVR09_05930.
Glycine => Glycyl-tRNA(Gly). ATP + Glycine + tRNA(Gly) <=> AMP + Diphosphate + Glycyl-tRNA(Gly) (R03654, EC 6.1.1.14). Catalysed by glycyl-tRNA synthetase alpha chain: DVR09_09575.
L-Histidine => L-Histidyl-tRNA(His). ATP + L-Histidine + tRNA(His) <=> AMP + Diphosphate + L-Histidyl-tRNA(His) (R03655, EC 6.1.1.21). Catalysed by histidyl-tRNA synthetase: DVR09_01000.
L-Leucine => L-Leucyl-tRNA. ATP + L-Leucine + tRNA(Leu) <=> AMP + Diphosphate + L-Leucyl-tRNA (R03657, EC 6.1.1.4). Catalysed by leucyl-tRNA synthetase: DVR09_01785.
L-Lysine => L-Lysyl-tRNA. ATP + L-Lysine + tRNA(Lys) <=> AMP + Diphosphate + L-Lysyl-tRNA (R03658, EC 6.1.1.6). Catalysed by lysyl-tRNA synthetase, class I: DVR09_07360.
L-Methionine => L-Methionyl-tRNA. ATP + L-Methionine + tRNA(Met) <=> AMP + Diphosphate + L-Methionyl-tRNA (R03659, EC 6.1.1.10). Catalysed by methionyl-tRNA synthetase: DVR09_09905.
L-Methionyl-tRNA + 10-Formyltetrahydrofolate <=> Tetrahydrofolate + N-Formylmethionyl-tRNA (R03940, EC 2.1.2.9). Catalysed by methionyl-tRNA formyltransferase: DVR09_06535.
L-Phenylalanine => L-Phenylalanyl-tRNA(Phe). ATP + L-Phenylalanine + tRNA(Phe) <=> AMP + Diphosphate + L-Phenylalanyl-tRNA(Phe) (R03660, EC 6.1.1.20). Catalysed by phenylalanyl-tRNA synthetase alpha chain: DVR09_03330; phenylalanyl-tRNA synthetase beta chain: DVR09_03335.
L-Proline => L-Prolyl-tRNA(Pro). ATP + L-Proline + tRNA(Pro) <=> AMP + Diphosphate + L-Prolyl-tRNA(Pro) (R03661, EC 6.1.1.15). Catalysed by prolyl-tRNA synthetase: DVR09_09820.
L-Serine => L-Seryl-tRNA(Ser). ATP + L-Serine + tRNA(Ser) <=> AMP + Diphosphate + L-Seryl-tRNA(Ser) (R03662, EC 6.1.1.11). Catalysed by seryl-tRNA synthetase: DVR09_05300.
L-Threonine => L-Threonyl-tRNA(Thr). ATP + L-Threonine + tRNA(Thr) <=> AMP + Diphosphate + L-Threonyl-tRNA(Thr) (R03663, EC 6.1.1.3). Catalysed by threonyl-tRNA synthetase: DVR09_01870.
L-Tryptophan => L-Tryptophanyl-tRNA(Trp). ATP + L-Tryptophan + tRNA(Trp) <=> AMP + Diphosphate + L-Tryptophanyl-tRNA(Trp) (R03664, EC 6.1.1.2). Catalysed by tryptophanyl-tRNA synthetase: trpS (DVR09_04130).
L-Valine => L-Valyl-tRNA(Val). ATP + L-Valine + tRNA(Val) <=> AMP + Diphosphate + L-Valyl-tRNA(Val) (R03665, EC 6.1.1.9). Catalysed by valyl-tRNA synthetase: DVR09_05855.
L-Aspartate => L-Aspartyl-tRNA(Asp). tRNA(Asp) + L-Aspartate + ATP <=> L-Aspartyl-tRNA(Asp) + Diphosphate + AMP (R05577, EC 6.1.1.12). Catalysed by aspartyl-tRNA synthetase: DVR09_07895.
L-Glutamate => L-Glutamyl-tRNA(Glu). tRNA(Glu) + L-Glutamate + ATP <=> L-Glutamyl-tRNA(Glu) + Diphosphate + AMP (R05578, EC 6.1.1.17). Catalysed by glutamyl-tRNA synthetase: DVR09_00830, DVR09_10170.
L-Serine => L-Seryl-tRNA(Sec). ATP + L-Serine + tRNA(Sec) <=> AMP + Diphosphate + L-Seryl-tRNA(Sec) (R08218, EC 6.1.1.11). Catalysed by seryl-tRNA synthetase: DVR09_05300.

Other genes on the map
DVR09_13950: tRNA-Ser [K14233]
DVR09_14360: tRNA-Trp [K14235]

The pathway described above: Aminoacyl-tRNA biosynthesis - Erythrobacter aureus
KEGG pathway err00970
Class: Genetic Information Processing > Translation
